A KEGG organism pathway
Organism: Planococcus versutus (Prokaryotes > Bacteria > Bacilli > Planococcus)
Projected from a reference pathway through KEGG orthologs, so not all of it need apply to this organism.

## Genes
* I858_000805: single-stranded-DNA-specific exonuclease RecJ [K07462; EC 3.1.-.-]
* I858_007905: single-stranded DNA-binding protein [K03111]
* I858_010865: hypothetical protein [K03111]
* I858_007800: DNA replication/repair protein RecF [K03629]
* I858_000505: DNA repair protein RecO [K03584]
* I858_007705: recombination protein RecR [K06187]
* I858_013530: recombinase RecA [K03553]
* I858_001300: DNA polymerase I [K02335; EC 2.7.7.7]
* I858_000845: Holliday junction DNA helicase RuvA [K03550]
* I858_000840: Holliday junction DNA helicase RuvB [K03551; EC 5.6.2.4]
* I858_013205: ATP-dependent DNA helicase RecG [K03655; EC 5.6.2.4]
* I858_000730: hypothetical protein [K03581; EC 3.1.11.5]
* I858_001380: DNA polymerase III subunit alpha [K02337; EC 2.7.7.7]
* polC (I858_013390): PolC-type DNA polymerase III [K03763; EC 2.7.7.7]
* I858_007810: DNA polymerase III subunit beta [K02338; EC 2.7.7.7]
* I858_007715: DNA polymerase III subunit gamma/tau [K02343; EC 2.7.7.7]
* I858_000610: DNA polymerase III subunit delta [K02340; EC 2.7.7.7]
* I858_007670: DNA polymerase III subunit delta' [K02341; EC 2.7.7.7]
* I858_012075: DNA polymerase III subunit epsilon [K02342; EC 2.7.7.7]
* I858_013135: primosomal protein N' [K04066; EC 5.6.2.4]

This pathway is Homologous recombination - Planococcus versutus.
KEGG pathway pll03440
Class: Genetic Information Processing > Replication and repair

Homologous recombination (HR) is essential for the accurate repair of DNA double-strand breaks (DSBs), potentially lethal lesions. HR takes place in the late S-G2 phase of the cell cycle and involves the generation of a single-stranded region of DNA, followed by strand invasion, formation of a Holliday junction, DNA synthesis using the intact strand as a template, branch migration and resolution. It is investigated that RecA/Rad51 family proteins play a central role. The breast cancer susceptibility protein Brca2 and the RecQ helicase BLM (Bloom syndrome mutated) are tumor suppressors that maintain genome integrity, at least in part, through HR.
